Linoleic acid metabolism - Asterias amurensis (Northern Pacific seastar)
KEGG pathway aamu00591
Organism: Asterias amurensis (Northern Pacific seastar) (Eukaryotes > Animals > other Deuterostomes > Echinoderms)
The steps and any description are KEGG's general ones. This genome's genes are matched to them by orthology.
Only part of this genome's gene assignments is listed here.
Class: Metabolism > Lipid metabolism

## Reactions
* Phosphatidylcholine => Linoleate. Phosphatidylcholine + H2O <=> 1-Acyl-sn-glycero-3-phosphocholine + Linoleate (R07064, EC 3.1.1.4). Catalysed by secretory phospholipase A2: 139939377; phospholipase B1, membrane-associated: 139940970; calcium-independent phospholipase A2: 139943663.
* Linoleate => 9(10)-EpOME. Linoleate + Oxygen + NADPH + H+ <=> 9(10)-EpOME + NADP+ + H2O (R07055, EC 1.14.14.1). Catalysed by cytochrome P450 family 2 subfamily J: 139934918.
* Linoleate => 12(13)-EpOME. Linoleate + Oxygen + NADPH + H+ <=> 12(13)-EpOME + NADP+ + H2O (R07056, EC 1.14.14.1). Catalysed by cytochrome P450 family 2 subfamily J: 139934918.
